1-deoxy-D-xylulose 5-phosphate biosynthesis in Mobilisporobacter senegalensis

Class: Metabolic intermediate biosynthesis. Proteins placed by automatic annotation (unreviewed entries).

Sub-pathway: 1-deoxy-D-xylulose 5-phosphate from D-glyceraldehyde 3-phosphate and pyruvate
Step 1 of 1: 1-deoxy-D-xylulose-5-phosphate synthase (EC 2.2.1.7). Genes: dxs (EDD66_10738, A0A3N1XK71)
  D-glyceraldehyde 3-phosphate + pyruvate + H(+) = 1-deoxy-D-xylulose 5-phosphate + CO2 [RHEA:12605]
